Selenocompound metabolism - Saccharolobus shibatae
KEGG pathway sshi00450
Organism: Saccharolobus shibatae (Prokaryotes > Archaea > Thermoproteota > Saccharolobus)
Projected from a reference pathway through KEGG orthologs, so not all of it need apply to this organism.
Class: Metabolism > Metabolism of other amino acids

## Reactions
- L-Selenocysteine => L-Alanine + Hydrogen selenide. L-Selenocysteine + Reduced acceptor <=> Hydrogen selenide + L-Alanine + Acceptor (R03599, EC 4.4.1.16). Catalysed by cysteine desulfurase / selenocysteine lyase: J5U23_01025.
- Selenate => Adenylyl selenate. ATP + Selenate <=> Diphosphate + Adenylyl selenate (R04929, EC 2.7.7.4). Catalysed by sulfate adenylyltransferase: J5U23_00575.
- L-Selenocysteine => L-Selenocystathionine. O-Phosphorylhomoserine + L-Selenocysteine <=> L-Selenocystathionine + Orthophosphate (R04944, EC 2.5.1.48). Catalysed by cystathionine gamma-synthase: J5U23_01226.
- Selenohomocysteine => L-Selenomethionine. Selenohomocysteine + 5-Methyltetrahydropteroyltri-L-glutamate <=> L-Selenomethionine + Tetrahydropteroyltri-L-glutamate (R09365, EC 2.1.1.14). Catalysed by 5-methyltetrahydropteroyltriglutamate--homocysteine methyltransferase: J5U23_03028, J5U23_03029.
- L-Selenomethionine => Selenomethionyl-tRNA(Met). ATP + L-Selenomethionine + tRNA(Met) <=> AMP + Diphosphate + Selenomethionyl-tRNA(Met) (R04773, EC 6.1.1.10). Catalysed by methionyl-tRNA synthetase: J5U23_02839.
- L-Selenocysteine => L-Selenocystathionine. O-Succinyl-L-homoserine + L-Selenocysteine <=> L-Selenocystathionine + Succinate (R04946, EC 2.5.1.48). Catalysed by cystathionine gamma-synthase: J5U23_01226.
- Selenite => Hydrogen selenide. Hydrogen selenide + 3 NADP+ + 3 H2O <=> Selenite + 3 NADPH + 5 H+ (R03596, EC 1.8.1.9). Catalysed by thioredoxin reductase (NADPH): J5U23_00734, J5U23_01183.
- Methylselenic acid => Methaneselenol. 2 NADPH + 2 H+ + Methylselenic acid <=> 2 NADP+ + 2 H2O + Methaneselenol (R09372, EC 1.8.1.9). Catalysed by thioredoxin reductase (NADPH): J5U23_00734, J5U23_01183.
